Organism: Musa acuminata
Source: MapMan bin assignment (PLAZA 5.0)

U2-type-intron-specific major spliceosome (70):
Ma01_g01280, Ma01_g02190, Ma01_g08640, Ma01_g10180, Ma01_g10800, Ma01_g20860, Ma01_g21080, Ma02_g04150, Ma02_g04270, Ma02_g05110, Ma02_g05830, Ma02_g07180, Ma02_g09150, Ma03_g03780, Ma03_g04230, Ma03_g06100, Ma03_g09710, Ma03_g13160, Ma04_g09260, Ma04_g11000, Ma04_g16030, Ma04_g16040, Ma04_g16610, Ma04_g17070, Ma04_g18510,
Ma04_g21710, Ma05_g03990, Ma05_g17110, Ma05_g22550, Ma05_g23210, Ma05_g27370, Ma05_g27390, Ma06_g00540, Ma06_g13740, Ma06_g21590, Ma07_g02570, Ma07_g02920, Ma07_g07090, Ma07_g08060, Ma07_g16490, Ma08_g01230, Ma08_g03940, Ma08_g04980, Ma08_g12470, Ma08_g13270, Ma08_g26040, Ma08_g32480, Ma08_g33600, Ma08_g34530, Ma09_g01260,
Ma09_g06610, Ma09_g11960, Ma09_g12260, Ma09_g12360, Ma09_g13250, Ma09_g19770, Ma09_g20030, Ma09_g28880, Ma09_g30910, Ma10_g01500, Ma10_g02840, Ma10_g16350, Ma10_g17030, Ma10_g21120, Ma10_g28660, Ma11_g06720, Ma11_g12390, Ma11_g18720, Ma11_g23700, Ma11_g24440

U1/U2/U4/U5-associated Sm accessory ribonucleoprotein complex (17):
Ma02_g00770, Ma02_g06920, Ma03_g20980, Ma04_g09730, Ma04_g34970, Ma05_g02680, Ma05_g19330, Ma05_g24890, Ma05_g25540, Ma08_g18100, Ma08_g25220, Ma10_g08380, Ma10_g23520, Ma11_g06980, Ma11_g07840, Ma11_g14930, Ma11_g21190

U6-associated LSm accessory ribonucleoprotein complex (15):
Ma01_g06590, Ma02_g08900, Ma03_g02020, Ma03_g23620, Ma04_g13460, Ma05_g28470, Ma06_g13160, Ma06_g13420, Ma08_g00420, Ma08_g05920, Ma08_g18990, Ma10_g03730, Ma10_g17530, Ma11_g08900, Ma11_g12700

U12-type-intron-specific minor spliceosome (10):
Ma06_g14230, Ma08_g08770, Ma09_g17030, Ma01_g01810, Ma08_g14250, Ma03_g13700, Ma09_g29510, Ma09_g01650, Ma09_g27080, Ma00_g03940

Spliceosome-associated non-snRNP MOS4-associated complex (22):
Ma09_g04310 Ma08_g07530 Ma11_g02390 Ma09_g23770 Ma06_g03890 Ma03_g00330 Ma01_g08310 Ma10_g02940 Ma08_g24670 Ma08_g12430 Ma08_g16860 Ma11_g15830 Ma03_g00590 Ma03_g13960 Ma01_g08930 Ma03_g23900 Ma03_g19180 Ma11_g05310 Ma11_g19160 Ma06_g11910 Ma09_g15600 Ma04_g20910

Spliceosome-associated non-snRNP factor activities (40):
Ma01_g00340, Ma01_g06070, Ma01_g09510, Ma01_g10610, Ma01_g12020, Ma01_g15850, Ma02_g02030, Ma03_g12090, Ma03_g12150, Ma04_g09200, Ma04_g10160, Ma04_g13580, Ma04_g23680, Ma04_g23790, Ma04_g25860, Ma04_g28530, Ma05_g03670, Ma05_g10230, Ma05_g29840, Ma05_g31590, Ma06_g12200, Ma06_g17010, Ma06_g27240, Ma07_g08720, Ma07_g18080,
Ma07_g26000, Ma08_g00240, Ma08_g09970, Ma08_g24820, Ma08_g25590, Ma08_g34640, Ma09_g08270, Ma09_g22150, Ma10_g13540, Ma10_g18690, Ma11_g08750, Ma11_g10290, Ma11_g14420, Ma11_g15960, Ma11_g22250

Spliceosome assembly and disassembly (14):
Ma03_g01300, Ma03_g12460, Ma03_g25600, Ma03_g27200, Ma03_g30900, Ma04_g29880, Ma04_g34880, Ma05_g02250, Ma05_g04830, Ma07_g17690, Ma08_g05230, Ma08_g28760, Ma10_g21090, Ma10_g26010

Degrading (2):
Ma08_g27160, Ma08_g27380

MapMan bin: RNA processing > pre-mRNA splicing
Identifier: 16.2
Parent bin: RNA processing
Child terms with annotated genes: RNA processing > pre-mRNA splicing > U2-type-intron-specific major spliceosome (70); RNA processing > pre-mRNA splicing > U1/U2/U4/U5-associated Sm accessory ribonucleoprotein complex (17); RNA processing > pre-mRNA splicing > U6-associated LSm accessory ribonucleoprotein complex (15); RNA processing > pre-mRNA splicing > U12-type-intron-specific minor spliceosome (10); RNA processing > pre-mRNA splicing > spliceosome-associated non-snRNP MOS4-associated complex (MAC) (22); RNA processing > pre-mRNA splicing > spliceosome-associated non-snRNP factor activities (40); RNA processing > pre-mRNA splicing > spliceosome assembly and disassembly (14); RNA processing > pre-mRNA splicing > intron-lariat-RNA degrading (2)
